Organism: Shewanella polaris. Proteins placed by automatic annotation (unreviewed entries).

Sub-pathway: sirohydrochlorin from precorrin-2
Step 1 of 1: precorrin-2 dehydrogenase (EC 1.3.1.76). Genes: FH971_06385 (A0A4Y5YD06)
  precorrin-2 + NAD(+) = sirohydrochlorin + NADH + 2 H(+) [RHEA:15613]

Not placed at a step:
Other members. Genes: cobA (FH971_12035, A0A4Y5YFR4), cobA (FH971_03395, A0A4Y5YK85)

Pathway: siroheme biosynthesis (porphyrin-containing compound metabolism) in Shewanella polaris.
